MapMan bin: RNA processing > pre-mRNA splicing > U2-type-intron-specific major spliceosome > U2 small nuclear ribonucleoprotein particle (snRNP) > pre-mRNA splicing factor (SF1)
Species: Citrus clementina
Database: MapMan bin assignment (PLAZA 5.0)
Identifier: 16.2.1.2.9
Parent bin: RNA processing > pre-mRNA splicing > U2-type-intron-specific major spliceosome > U2 small nuclear ribonucleoprotein particle (snRNP)

Genes assigned to this bin (1):
- LOC18031835 (splicing factor-like protein 1)
